# Coenzyme metabolism > tetrapyrrol biosynthesis > 5-aminolevulinic acid formation > glutamate-1-semialdehyde-2,1-aminomutase

Organism: Quercus lobata
Source: MapMan bin assignment (PLAZA 5.0)

Genes assigned to this bin (1):
- LOC115968399 (glutamate-1-semialdehyde 2,1-aminomutase 2, chloroplastic-like)

Identifier: 7.12.1.4
Parent bin: Coenzyme metabolism > tetrapyrrol biosynthesis > 5-aminolevulinic acid formation
